Organism: Carica papaya
Source: MapMan bin assignment (PLAZA 5.0)

Genes assigned to this bin (1):
- Cpa.g.sc3.190

MapMan bin: Protein homeostasis > autophagy > initiation complex > accessory component ATG13
Identifier: 19.3.1.2
Parent bin: Protein homeostasis > autophagy > initiation complex
